# Sulfur relay system - Streptomyces lincolnensis
KEGG pathway sls04122
Organism: Streptomyces lincolnensis (Prokaryotes > Bacteria > Actinomycetota > Streptomyces)
Genes are placed on KEGG's reference pathway by orthology. The organism may not use every step.
Class: Genetic Information Processing > Folding, sorting and degradation

Ubiquitin and ubiquitin-like proteins (Ubls) are signalling messengers that control many cellular functions, such as cell proliferation, apoptosis, and DNA repair. It is suggested that Ub-protein modification evolved from prokaryotic sulfurtransfer systems. Molybdenum cofactor (Moco) and thiamin are sulfur-containing cofactors whose biosynthesis includes a key sulfur transfer step that uses unique sulfur carrier proteins, MoaD and ThiS. Ubiquitin, MoaD, and ThiS are all structurally related proteins whose C-termini are activated through adenylation by homologous E1-like enzymes. s2T biosynthesis may share similar chemistry with Moco and thiamin synthesis. In Saccharomyces cerevisiae, Urm1 and Uba4 function as part of a ubl protein conjugation system, though they have sequence homology to bacterial sulfur-transfer enzymes and the ability to function in sulfur transfer.

Interactions and regulation (reference wiring, genes placed by orthology)
  Key: -> activation, -| inhibition, => induced expression, =| repressed expression, --- binding, -+- dissociation, ..> indirect effect, -/- lost interaction, ... state change.
  SLINC_2488 [iscS]/SLINC_5917 [iscS] -> SLINC_0818 [TST]/SLINC_3956 [TST]/SLINC_6260 [TST]
  SLINC_3313 [moaD]/SLINC_3860 [moaD]/SLINC_3960 [moaD] --- SLINC_5563 [moeZR]
  SLINC_3313 [moaD]/SLINC_3860 [moaD]/SLINC_3960 [moaD] -> SLINC_5586 [MOCS2B]
  SLINC_2488 [iscS]/SLINC_5917 [iscS] -> SLINC_5563 [moeZR]

Genes
  SLINC_2488: aminotransferase [K04487; EC 2.8.1.7]
  SLINC_5917: pyridoxal-phosphate-dependent aminotransferase [K04487; EC 2.8.1.7]
  SLINC_0818: ketopantoate reductase ApbA/PanE [K01011; EC 2.8.1.1, 2.8.1.2]
  SLINC_3956: thiosulfate sulfurtransferase [K01011; EC 2.8.1.1, 2.8.1.2]
  SLINC_6260: thiosulfate sulfurtransferase [K01011; EC 2.8.1.1, 2.8.1.2]
  SLINC_5919: tRNA (5-methylaminomethyl-2-thiouridylate)-methyltransferase [K00566; EC 2.8.1.13]
  SLINC_5586: molybdopterin biosynthesis protein E [K03635; EC 2.8.1.12]
  SLINC_2085: molybdenum cofactor biosynthesis protein A [K03639; EC 4.1.99.22]
  SLINC_3313: hypothetical protein [K03636]
  SLINC_3860: hypothetical protein [K03636]
  SLINC_3960: molybdopterin converting factor [K03636]
  SLINC_5563: UBA/THIF-type NAD/FAD binding protein [K21147; EC 2.7.7.80, 2.7.7.-, 2.8.1.11, 2.8.1.-]
  SLINC_3612: molybdenum cofactor biosynthesis protein C [K03637; EC 4.6.1.17]
  SLINC_2441: sulfur transfer protein involved in thiamine biosynthesis [K03154]
  SLINC_3312: cysteine synthase [K21148; EC 2.5.1.113]
  SLINC_3315: hypothetical protein [K21140; EC 3.13.1.6]
